A KEGG organism pathway
Organism: Rhynchophorus ferrugineus (red palm weevil) (Eukaryotes > Animals > Insects > Coleoptera)
Projected from a reference pathway through KEGG orthologs, so not all of it need apply to this organism.

Reaction sequence 1
1) Propanoyl-CoA <=> Propenoyl-CoA. Electron-transferring flavoprotein + Propanoyl-CoA <=> Reduced electron-transferring flavoprotein + Propenoyl-CoA (R04432, EC 1.3.8.1). Catalysed by butyryl-CoA dehydrogenase: Arc42 (143193251), 143206510.
2) Propenoyl-CoA <=> 3-Hydroxypropionyl-CoA. 3-Hydroxypropionyl-CoA <=> Propenoyl-CoA + H2O (R03045, EC 4.2.1.17). Catalysed by enoyl-CoA hydratase: Echs1 (143206920); enoyl-CoA hydratase / long-chain 3-hydroxyacyl-CoA dehydrogenase: Mtpalpha (143202111).
3) 3-Hydroxypropionyl-CoA => 3-Hydroxypropanoate. 3-Hydroxypropanoate + CoA <=> 3-Hydroxypropionyl-CoA + H2O (R03158, EC 3.1.2.4). Catalysed by 3-hydroxyisobutyryl-CoA hydrolase: Hibch (143191905).
4) 3-Hydroxypropanoate <=> 3-Oxopropanoate. 3-Hydroxypropanoate + NAD+ <=> 3-Oxopropanoate + NADH + H+ (R01608, EC 1.1.1.59). Catalysed by 3-hydroxyisobutyrate/3-hydroxypropionate dehydrogenase: 143201067.
5) 3-Oxopropanoate => Acetyl-CoA. 3-Oxopropanoate + CoA + NAD+ <=> Acetyl-CoA + CO2 + NADH + H+ (R00705, EC 1.2.1.18, 1.2.1.27). Catalysed by malonate-semialdehyde dehydrogenase (acetylating) / methylmalonate-semialdehyde dehydrogenase: 143193305. Alternatively: 3-Oxopropanoate + CoA + NADP+ <=> Acetyl-CoA + CO2 + NADPH + H+ (R00706, EC 1.2.1.18). Catalysed by malonate-semialdehyde dehydrogenase (acetylating) / methylmalonate-semialdehyde dehydrogenase: 143193305.

Further reactions
- Propanoyl-CoA => (S)-Methylmalonyl-CoA. ATP + Propanoyl-CoA + HCO3- <=> ADP + Orthophosphate + (S)-Methylmalonyl-CoA (R01859, EC 6.4.1.3). Catalysed by propionyl-CoA carboxylase alpha subunit: 143202258; propionyl-CoA carboxylase beta subunit: 143202820.
- Propanoyl-CoA <=> Propionyladenylate. Propionyladenylate + CoA <=> AMP + Propanoyl-CoA (R00926, EC 6.2.1.1, 6.2.1.17). Catalysed by acetyl-CoA synthetase: AcCoAS (143204062); propionyl-CoA synthetase: 143190274.
- Propionyladenylate <=> Propanoate. ATP + Propanoate <=> Diphosphate + Propionyladenylate (R01354, EC 6.2.1.1, 6.2.1.17). Catalysed by acetyl-CoA synthetase: AcCoAS; propionyl-CoA synthetase: 143190274.
- Thiamin diphosphate + 2-Oxobutanoate => 2-(alpha-Hydroxypropyl)thiamine diphosphate. 2-Oxobutanoate + Thiamin diphosphate <=> 2-(alpha-Hydroxypropyl)thiamine diphosphate + CO2 (R10996, EC 1.2.4.4). Catalysed by 2-oxoisovalerate dehydrogenase E1 component subunit alpha: BckdhA (143190324); 2-oxoisovalerate dehydrogenase E1 component subunit beta: BckdhB (143199395).
- 2-(alpha-Hydroxypropyl)thiamine diphosphate + Enzyme N6-(lipoyl)lysine <=> Enzyme N6-(S-propyldihydrolipoyl)lysine + Thiamin diphosphate (R10997, EC 1.2.4.4). Catalysed by 2-oxoisovalerate dehydrogenase E1 component subunit alpha: BckdhA; 2-oxoisovalerate dehydrogenase E1 component subunit beta: BckdhB.
- Enzyme N6-(S-propyldihydrolipoyl)lysine => Enzyme N6-(dihydrolipoyl)lysine + Propanoyl-CoA. Propanoyl-CoA + Enzyme N6-(dihydrolipoyl)lysine <=> CoA + Enzyme N6-(S-propyldihydrolipoyl)lysine (R10998, EC 2.3.1.168). Catalysed by 2-oxoisovalerate dehydrogenase E2 component (dihydrolipoyl transacylase): Dbct (143196914).
- Enzyme N6-(dihydrolipoyl)lysine => Enzyme N6-(lipoyl)lysine. Enzyme N6-(dihydrolipoyl)lysine + NAD+ <=> Enzyme N6-(lipoyl)lysine + NADH + H+ (R07618, EC 1.8.1.4). Catalysed by dihydrolipoyl dehydrogenase: 143199646.
- Acetyl-CoA => Malonyl-CoA. ATP + Acetyl-CoA + HCO3- <=> ADP + Orthophosphate + Malonyl-CoA (R00742, EC 6.4.1.2). Catalysed by acetyl-CoA carboxylase / biotin carboxylase 1: ACC (143193841).
- (S)-Methylmalonyl-CoA => Propanoyl-CoA. (S)-Methylmalonyl-CoA <=> Propanoyl-CoA + CO2 (R00923, EC 4.1.1.-). Catalysed by ethylmalonyl-CoA/methylmalonyl-CoA decarboxylase: 143194097.
- (S)-Methylmalonate semialdehyde => Propanoyl-CoA. (S)-Methylmalonate semialdehyde + CoA + NAD+ <=> Propanoyl-CoA + CO2 + NADH + H+ (R00935, EC 1.2.1.27). Catalysed by malonate-semialdehyde dehydrogenase (acetylating) / methylmalonate-semialdehyde dehydrogenase: 143193305.
- Succinate <=> Succinyl-CoA. GTP + Succinate + CoA <=> GDP + Orthophosphate + Succinyl-CoA (R00432, EC 6.2.1.4). Catalysed by succinyl-CoA synthetase alpha subunit: 143195763, Scsalpha1 (143197733); succinyl-CoA synthetase beta subunit: ScsbetaG (143197447), ScsbetaA (143202224).
- 2-Hydroxybutanoic acid <=> 2-Oxobutanoate. 2-Hydroxybutanoic acid + NAD+ <=> 2-Oxobutanoate + NADH + H+ (R01000, EC 1.1.1.27). Catalysed by L-lactate dehydrogenase: 143199136.

This pathway is Propanoate metabolism - Rhynchophorus ferrugineus (red palm weevil).
KEGG pathway rfg00640
Class: Metabolism > Carbohydrate metabolism

Modules complete in this genome
- Malonate semialdehyde pathway, propanoyl-CoA => acetyl-CoA (M00013)
